Pyrimidine synthesis in Actinomyces timonensis DSM 23838
Subsystem of AGORA2 Actinomyces timonensis DSM 23838, a genome-scale metabolic model of Actinomyces timonensis DSM 23838, version 2.01. It holds 9 reactions and 12 genes.

1. Carbamoyl-Phosphate Synthase (Glutamine-Hydrolysing), EC 6.3.5.5
   2 ATP + L-glutamine + H2O + Bicarbonate => 2 ADP + Carbamoyl phosphate + L-glutamate + 2 H+ + phosphate  (cytosol)
   Genes: A1QA_RS0109285 and A1QA_RS0109290

2. aspartate carbamoyltransferase, EC 2.1.3.2
   L-aspartate + Carbamoyl phosphate => N-Carbamoyl-L-aspartate + H+ + phosphate  (cytosol)
   Genes: A1QA_RS0109300

3. Dihydroorotase, EC 3.5.2.3
   (S)-dihydroorotate + H2O <=> N-Carbamoyl-L-aspartate + H+  (cytosol)
   Genes: A1QA_RS0109295

4. CTP Synthase (Glutamine), EC 6.3.4.2
   ATP + L-glutamine + H2O + UTP => ADP + CTP + L-glutamate + 2 H+ + phosphate  (cytosol)
   Genes: A1QA_RS0109890

5. dihydoorotic acid dehydrogenase (quinone8), EC 1.3.5.2
   (S)-dihydroorotate + Ubiquinone-8 => Orotate + Ubiquinol-8  (cytosol)
   Genes: A1QA_RS0110125

6. Orotidine-5-phosphate pyrophosphate phosphoribosyltransferase, EC 2.4.2.10
   Orotate + 5-Phospho-alpha-D-ribose 1-diphosphate => Orotidine 5-phosphate + Diphosphate  (cytosol)
   Genes: A1QA_RS0103500

7. Orotidine-5-Phosphate Decarboxylase, EC 4.1.1.23
   H+ + Orotidine 5-phosphate => CO2 + UMP  (cytosol)
   Genes: A1QA_RS14195

8. dihydroorotic acid (menaquinone-8), EC 1.3.5.2
   (S)-dihydroorotate + Menaquinone 8 => Menaquinol 8 + Orotate  (cytosol)
   Genes: A1QA_RS0110125

9. yUMP synthetase, EC 4.2.1.70
   alpha-D-Ribose 5-phosphate + uracil <=> H2O + Pseudouridine 5-phosphate  (cytosol)
   Genes: (A1QA_RS0102150 and A1QA_RS0100515) or (A1QA_RS0108920 and A1QA_RS0100305 and unknown genes

Genes: A1QA_RS0109300, A1QA_RS0109285, A1QA_RS0109290, A1QA_RS0109890, A1QA_RS0110125, A1QA_RS0109295, A1QA_RS14195, A1QA_RS0103500, A1QA_RS0102150, A1QA_RS0100515, A1QA_RS0108920, A1QA_RS0100305